Organism: Nocardia tenerifensis. Proteins placed by automatic annotation (unreviewed entries).

Sub-pathway: dimethylallyl diphosphate from (2E)-4-hydroxy-3-methylbutenyl diphosphate
Step 1 of 1: 4-hydroxy-3-methylbut-2-enyl diphosphate reductase (EC 1.17.7.4). Genes: ispH (DFR70_1011137, A0A318KHR0)
  isopentenyl diphosphate + 2 oxidized [2Fe-2S]-[ferredoxin] + H2O = (2E)-4-hydroxy-3-methylbut-2-enyl diphosphate + 2 reduced [2Fe-2S]-[ferredoxin] + 2 H(+) [RHEA:24488]
  dimethylallyl diphosphate + 2 oxidized [2Fe-2S]-[ferredoxin] + H2O = (2E)-4-hydroxy-3-methylbut-2-enyl diphosphate + 2 reduced [2Fe-2S]-[ferredoxin] + 2 H(+) [RHEA:24825]
Step 1 of 1: 4-hydroxy-3-methylbut-2-enyl diphosphate reductase (EC 1.17.7.4). Genes: ispH (DFR70_109173, A0A318K029), ispH (DFR70_102439, A0A318K760)
  dimethylallyl diphosphate + 2 oxidized [2Fe-2S]-[ferredoxin] + H2O = (2E)-4-hydroxy-3-methylbut-2-enyl diphosphate + 2 reduced [2Fe-2S]-[ferredoxin] + 2 H(+) [RHEA:24825]
  isopentenyl diphosphate + 2 oxidized [2Fe-2S]-[ferredoxin] + H2O = (2E)-4-hydroxy-3-methylbut-2-enyl diphosphate + 2 reduced [2Fe-2S]-[ferredoxin] + 2 H(+) [RHEA:24488]

Sub-pathway: dimethylallyl diphosphate from isopentenyl diphosphate
Step 1 of 1: isopentenyl-diphosphate Delta-isomerase (EC 5.3.3.2). Genes: idi (DFR70_11927, A0A318JT70), idi (DFR70_108323, A0A318K260)
  isopentenyl diphosphate = dimethylallyl diphosphate [RHEA:23284]

Pathway: dimethylallyl diphosphate biosynthesis (isoprenoid biosynthesis) in Nocardia tenerifensis.
